Peptidoglycan biosynthesis in Pseudomonas jilinensis

Class: Cell wall biogenesis. Proteins placed by automatic annotation (unreviewed entries).

Member: D-alanine--D-alanine ligase (EC 6.3.2.4). Genes: ddl (C2846_00430, A0A396S1S1)
  2 D-alanine + ATP = D-alanyl-D-alanine + ADP + phosphate + H(+) [RHEA:11224]
Member: UDP-N-acetylmuramate dehydrogenase (EC 1.3.1.98). Genes: murB (C2846_02885, A0A396S0X8)
  UDP-N-acetyl-alpha-D-muramate + NADP(+) = UDP-N-acetyl-3-O-(1-carboxyvinyl)-alpha-D-glucosamine + NADPH + H(+) [RHEA:12248]
Member: glutamate racemase (EC 5.1.1.3). Genes: murI (C2846_16905, A0A396RTU4)
  L-glutamate = D-glutamate [RHEA:12813]
Member: UDP-N-acetylmuramoyl-L-alanine--D-glutamate ligase (EC 6.3.2.9). Genes: murD (C2846_00410, A0A396S1K2)
  UDP-N-acetyl-alpha-D-muramoyl-L-alanine + D-glutamate + ATP = UDP-N-acetyl-alpha-D-muramoyl-L-alanyl-D-glutamate + ADP + phosphate + H(+) [RHEA:16429]
Member: UDP-N-acetylglucosamine 1-carboxyvinyltransferase (EC 2.5.1.7). Genes: murA (C2846_17820, A0A396RSS6)
  phosphoenolpyruvate + UDP-N-acetyl-alpha-D-glucosamine = UDP-N-acetyl-3-O-(1-carboxyvinyl)-alpha-D-glucosamine + phosphate [RHEA:18681]
Member: UDP-N-acetylmuramate--L-alanine ligase (EC 6.3.2.8). Genes: murC (C2846_00425, A0A396S1I9)
  UDP-N-acetyl-alpha-D-muramate + L-alanine + ATP = UDP-N-acetyl-alpha-D-muramoyl-L-alanine + ADP + phosphate + H(+) [RHEA:23372]
Member: UDP-N-acetylmuramoyl-L-alanyl-D-glutamate--2,6-diaminopimelate ligase (EC 6.3.2.13). Genes: murE (C2846_00395, A0A396S996)
  UDP-N-acetyl-alpha-D-muramoyl-L-alanyl-D-glutamate + meso-2,6-diaminopimelate + ATP = UDP-N-acetyl-alpha-D-muramoyl-L-alanyl-gamma-D-glutamyl-meso-2,6-diaminopimelate + ADP + phosphate + H(+) [RHEA:23676]
Member: peptidoglycan glycosyltransferase (EC 2.4.99.28). Genes: mtgA (C2846_08850, A0A396RX88), mrcB (C2846_14230, A0A396S0F1), mrdB (C2846_01275, A0A396S2V7), C2846_04860 (A0A396S3V4), ftsW (C2846_00415, A0A396SGS0)
  [GlcNAc-(1->4)-Mur2Ac(oyl-L-Ala-gamma-D-Glu-L-Lys-D-Ala-D-Ala)](n)-di-trans,octa-cis-undecaprenyl diphosphate + beta-D-GlcNAc-(1->4)-Mur2Ac(oyl-L-Ala-gamma-D-Glu-L-Lys-D-Ala-D-Ala)-di-trans,octa-cis-undecaprenyl diphosphate = [GlcNAc-(1->4)-Mur2Ac(oyl-L-Ala-gamma-D-Glu-L-Lys-D-Ala-D-Ala)](n+1)-di-trans,octa-cis-undecaprenyl diphosphate + di-trans,octa-cis-undecaprenyl diphosphate + H(+) [RHEA:23708]
Member: UDP-N-acetylmuramoyl-tripeptide--D-alanyl-D-alanine ligase (EC 6.3.2.10). Genes: murF (C2846_00400, A0A396S546)
  D-alanyl-D-alanine + UDP-N-acetyl-alpha-D-muramoyl-L-alanyl-gamma-D-glutamyl-meso-2,6-diaminopimelate + ATP = UDP-N-acetyl-alpha-D-muramoyl-L-alanyl-gamma-D-glutamyl-meso-2,6-diaminopimeloyl-D-alanyl-D-alanine + ADP + phosphate + H(+) [RHEA:28374]
Member: phospho-N-acetylmuramoyl-pentapeptide-transferase (EC 2.7.8.13). Genes: mraY (C2846_00405, A0A396S810)
  UDP-N-acetyl-alpha-D-muramoyl-L-alanyl-gamma-D-glutamyl-meso-2,6-diaminopimeloyl-D-alanyl-D-alanine + di-trans,octa-cis-undecaprenyl phosphate = di-trans,octa-cis-undecaprenyl diphospho-N-acetyl-alpha-D-muramoyl-L-alanyl-D-glutamyl-meso-2,6-diaminopimeloyl-D-alanyl-D-alanine + UMP [RHEA:28386]
Member: undecaprenyldiphospho-muramoylpentapeptide beta-N-acetylglucosaminyltransferase (EC 2.4.1.227). Genes: murG (C2846_00420, A0A396S2Q2)
  di-trans,octa-cis-undecaprenyl diphospho-N-acetyl-alpha-D-muramoyl-L-alanyl-D-glutamyl-meso-2,6-diaminopimeloyl-D-alanyl-D-alanine + UDP-N-acetyl-alpha-D-glucosamine = di-trans,octa-cis-undecaprenyl diphospho-[N-acetyl-alpha-D-glucosaminyl-(1->4)]-N-acetyl-alpha-D-muramoyl-L-alanyl-D-glutamyl-meso-2,6-diaminopimeloyl-D-alanyl-D-alanine + UDP + H(+) [RHEA:31227]
Other members. Genes: C2846_16735 (A0A396RTM0), C2846_13180 (A0A396RWK5), C2846_02740 (A0A396S0V2), ftsI (C2846_00390, A0A396S2A7), mrdA (C2846_01270, A0A396S5K2), C2846_02195 (A0A396SFS3), mviN (C2846_00570, A0A396SGV0), C2846_01290 (A0A396SH71)
